Anaplerotic Reactions in Salinicoccus carnicancri Crm
Subsystem of EMBL GEMs Salinicoccus carnicancri Crm, a genome-scale metabolic model of Salinicoccus carnicancri Crm. It holds 5 reactions and 5 genes.
The model file names no subsystems; reactions are grouped by the subsystem or pathway that their identifiers have in BiGG, VMH, KEGG or MetaCyc, so a group may be only a fragment of its pathway.

1. Malic enzyme (NAD) (ME1), EC 1.1.1.39
   L-Malate + NAD+ → CO2 + NADH + Pyruvate  (cytosol)
   Genes: WP_026090301.1

2. Malic enzyme (NADP) (ME2), EC 1.1.1.40
   L-Malate + NADP+ → CO2 + NADPH + Pyruvate  (cytosol)
   Genes: WP_026090301.1

3. Inorganic diphosphatase (PPA), EC 3.6.1.1
   H2O + Diphosphate → H+ + 2 Phosphate  (cytosol)
   Genes: WP_017549097.1 or WP_017549244.1 or WP_017549355.1

4. Inorganic triphosphatase (PPA2), EC 3.6.1.25
   H2O + Inorganic triphosphate → H+ + Phosphate + Diphosphate  (cytosol)
   Genes: WP_017549097.1 or WP_017549244.1

5. Phosphoenolpyruvate carboxykinase (PPCK), EC 4.1.1.49
   ATP + Oxaloacetate → ADP + CO2 + Phosphoenolpyruvate  (cytosol)
   Genes: WP_017549197.1

Genes: WP_026090301.1, WP_017549097.1, WP_017549244.1, WP_017549355.1, WP_017549197.1